# Photosynthesis > photophosphorylation > photosystem II > PS-II complex

Organism: Cucumis sativus
Source: MapMan bin assignment (MapMan store resource 536)

Photosynthesis > photophosphorylation > photosystem II > PS-II complex > reaction center complex (8):
- csav3_ung207960
- yp_247579.1
- yp_247583.1
- yp_247594.1
- yp_247595.1
- yp_247615.1
- yp_247616.1
- yp_247626.1

Photosynthesis > photophosphorylation > photosystem II > PS-II complex > component PsbTn (1):
csav3_3g032110

Photosynthesis > photophosphorylation > photosystem II > PS-II complex > component PsbW (2):
- csav3_7g027520
- csav3_2g004030

Photosynthesis > photophosphorylation > photosystem II > PS-II complex > component PsbX (2):
csav3_1g040810, csav3_2g001270

Photosynthesis > photophosphorylation > photosystem II > PS-II complex > component PsbY (2):
csav3_5g030690 csav3_2g025120

Photosynthesis > photophosphorylation > photosystem II > PS-II complex > component PsbZ (2):
- yp_247596.1
- csav3_5g013710

Photosynthesis > photophosphorylation > photosystem II > PS-II complex > oxygen-evolving center (OEC) extrinsic components (3):
- csav3_1g011330
- csav3_4g007520
- csav3_6g042680

Photosynthesis > photophosphorylation > photosystem II > PS-II complex > component PsbH (1):
yp_247629.1

Photosynthesis > photophosphorylation > photosystem II > PS-II complex > component PsbJ (1):
yp_247613.1

Photosynthesis > photophosphorylation > photosystem II > PS-II complex > component PsbK (1):
yp_247582.1

Photosynthesis > photophosphorylation > photosystem II > PS-II complex > component PsbL (1):
- yp_247614.1

Photosynthesis > photophosphorylation > photosystem II > PS-II complex > component PsbM (1):
yp_247593.1

Photosynthesis > photophosphorylation > photosystem II > PS-II complex > component PsbR (1):
csav3_4g007600

Photosynthesis > photophosphorylation > photosystem II > PS-II complex > component PsbTc (1):
yp_247627.1

Identifier: 1.1.1.2
Parent bin: Photosynthesis > photophosphorylation > photosystem II
Child terms with annotated genes: Photosynthesis > photophosphorylation > photosystem II > PS-II complex > reaction center complex (8); Photosynthesis > photophosphorylation > photosystem II > PS-II complex > component PsbTn (1); Photosynthesis > photophosphorylation > photosystem II > PS-II complex > component PsbW (2); Photosynthesis > photophosphorylation > photosystem II > PS-II complex > component PsbX (2); Photosynthesis > photophosphorylation > photosystem II > PS-II complex > component PsbY (2); Photosynthesis > photophosphorylation > photosystem II > PS-II complex > component PsbZ (2); Photosynthesis > photophosphorylation > photosystem II > PS-II complex > oxygen-evolving center (OEC) extrinsic components (3); Photosynthesis > photophosphorylation > photosystem II > PS-II complex > component PsbH (1); Photosynthesis > photophosphorylation > photosystem II > PS-II complex > component PsbJ (1); Photosynthesis > photophosphorylation > photosystem II > PS-II complex > component PsbK (1); Photosynthesis > photophosphorylation > photosystem II > PS-II complex > component PsbL (1); Photosynthesis > photophosphorylation > photosystem II > PS-II complex > component PsbM (1); Photosynthesis > photophosphorylation > photosystem II > PS-II complex > component PsbR (1); Photosynthesis > photophosphorylation > photosystem II > PS-II complex > component PsbTc (1)
